Pyrimidine biosynthesis in Staphylothermus hellenicus DSM 12710

Genome GCF_000092465.1 (Crenarchaeota); 9 of 10 orthologous groups present.

- PyrB, Asparta (COG0540; Hte carbamoyltransferase, catalytic subunit): SHELL_RS01105 (WP_013142556.1, 311 aa)
- AllB, Dihydroorotase (COG0044; EC 3.5.2.3): SHELL_RS01090 (WP_013142553.1, 434 aa), SHELL_RS03415 (WP_013143011.1, 447 aa)
- PyrD, Dihydroorotate dehydrogenase (COG0167; EC 1.3.5.2): SHELL_RS01085 (WP_013142552.1, 301 aa), SHELL_RS02870 (WP_013142903.1, 406 aa)
- PyrE, Orotate phosphoribosyltransferase (COG0461; EC 2.4.2.10): SHELL_RS01110 (WP_013142557.1, 203 aa)
- PyrF, Orotidine-5'-phosphate decarboxylase (COG0284; EC 4.1.1.23): SHELL_RS01115 (WP_013142558.1, 230 aa)
- Adk, Adenylate kinase (COG0563; EC 2.7.4.3): SHELL_RS02020 (WP_013142733.1, 226 aa)
- PyrH, Uridylate kinase (COG0528; EC 2.7.4.22): SHELL_RS00090 (WP_245521924.1, 221 aa)
- Ndk, Nucleoside diphosphate kinase (COG0105; EC 2.7.4.6): SHELL_RS08095 (WP_013143921.1, 141 aa)
- PyrG, CTP synthase (UTP-ammonia lyase) (COG0504; EC 6.3.4.2): SHELL_RS01120 (WP_013142559.1, 534 aa)
Not found in this genome: PyrC (COG0418)
